Organism: Caenorhabditis elegans

Inferred computationally, by protein orthology, from the curated human pathway; names of forms and residue numbers follow that pathway's proteins.

Steps:

Step 1: SYVN1 ubiquitinates Hh C-terminal fragments
Inputs: C-terminal Hh fragments:ERLEC/OS9:SEL1:SYVN1dimer:DERL2:VCP hexamer [endoplasmic reticulum membrane] + ubiquitin [cytosol]
Outputs: ub-C-terminal Hh fragments:ERLEC/OS9:SEL1:SYVN1dimer:DERL2:VCP hexamer [endoplasmic reticulum membrane]
Catalysed by: C-terminal Hh fragments:ERLEC/OS9:SEL1:SYVN1dimer:DERL2:VCP hexamer [endoplasmic reticulum membrane], ubiquitin-protein transferase activity (active unit: SYVN1 dimer) (EC 6.3.2.19)
Where:
  C-terminal Hh fragments:ERLEC/OS9:SEL1:SYVN1dimer:DERL2:VCP hexamer = complex of SEL1:SYVN1 dimer:DERL2:VCP hexamer, C-terminal Hh fragments:OS9/ERLEC1
  SEL1:SYVN1 dimer:DERL2:VCP hexamer = complex of sel-1, der-2, VCP hexamer, SYVN1 dimer
  VCP hexamer = complex of 6 VCP (cdc-48.2)
  SYVN1 dimer = complex of 2 sel-11
  C-terminal Hh fragments:OS9/ERLEC1 = complex of Ghost homologue of C-terminal Hh fragments, OS9/ERLEC1
  OS9/ERLEC1 = any of ERLEC1 (Y105E8A.2), OS9 (F48E8.4)
  ubiquitin = any of UBB(1-76) (F52C6.3), UBB(77-152) (F52C6.3), UBB(153-228) (F52C6.3), Homologues of UBC(1-76), Homologues of UBC(77-152), Homologues of UBC(153-228), Homologues of UBC(229-304), Homologues of UBC(305-380), Homologues of UBC(381-456), Homologues of UBC(457-532), Homologues of UBC(533-608), Homologues of UBC(609-684)
  Homologues of UBC(1-76) = any of ubq-1, ubq-2
  Homologues of UBC(77-152) = any of ubq-1, ubq-2
  Homologues of UBC(153-228) = any of ubq-1, ubq-2
  Homologues of UBC(229-304) = any of ubq-1, ubq-2
  Homologues of UBC(305-380) = any of ubq-1, ubq-2
  Homologues of UBC(381-456) = any of ubq-1, ubq-2
  Homologues of UBC(457-532) = any of ubq-1, ubq-2
  Homologues of UBC(533-608) = any of ubq-1, ubq-2
  Homologues of UBC(609-684) = any of ubq-1, ubq-2
  ub-C-terminal Hh fragments:ERLEC/OS9:SEL1:SYVN1dimer:DERL2:VCP hexamer = complex of SEL1:SYVN1 dimer:DERL2:VCP hexamer, Ghost homologue of ub C-terminal Hh fragments, OS9/ERLEC1
PMID: 21357747

Participating genes (9): F48E8.4, F52C6.3, Y105E8A.2, cdc-48.2, der-2, sel-1, sel-11, ubq-1, ubq-2

Pathway: Hedgehog ligand biogenesis
Reactome R-CEL-5358346

Parent pathway: Signaling by Hedgehog

PMID: 23565096, 18585355, 9593755, 22902404, 11395778, 16396909, 21257310, 8824192, 15163793, 21357747, 15075292, 11486055, 23719536